Purine and Pyrimidine Biosynthesis in Geodermatophilus obscurus DSM 43160
Subsystem of EMBL GEMs Geodermatophilus obscurus DSM 43160, a genome-scale metabolic model of Geodermatophilus obscurus DSM 43160. It holds 22 reactions and 23 genes.
The model file names no subsystems; reactions are grouped by the subsystem or pathway that their identifiers have in BiGG, VMH, KEGG or MetaCyc, so a group may be only a fragment of its pathway.

reaction | equation | compartment | EC | gene rule | PMID
ADSS: Adenylosuccinate synthase | L-Aspartate + GTP + IMP => N6-(1,2-Dicarboxyethyl)-AMP + GDP + 2 H+ + Phosphate | cytosol | 6.3.4.4 | WP_012950739.1 | -
ADSL1r: Adenylsuccinate lyase | N6-(1,2-Dicarboxyethyl)-AMP <=> AMP + Fumarate | cytosol | 4.3.2.2 | WP_012950733.1 | -
ADSL2r: Adenylosuccinate lyase | (S)-2-[5-Amino-1-(5-phospho-D-ribosyl)imidazole-4-carboxamido]succinate <=> 5-Amino-1-(5-Phospho-D-ribosyl)imidazole-4-carboxamide + Fumarate | cytosol | 4.3.2.2 | WP_012950733.1 | -
AICART: Phosphoribosylaminoimidazolecarboxamide formyltransferase | 10-Formyltetrahydrofolate + 5-Amino-1-(5-Phospho-D-ribosyl)imidazole-4-carboxamide <=> 5-Formamido-1-(5-phospho-D-ribosyl)imidazole-4-carboxamide + 5,6,7,8-Tetrahydrofolate | cytosol | 2.1.2.3 | WP_012950398.1 | -
IMPC: IMP cyclohydrolase | H2O + IMP <=> 5-Formamido-1-(5-phospho-D-ribosyl)imidazole-4-carboxamide | cytosol | 3.5.4.10 | WP_012950398.1 | -
GARFT: Phosphoribosylglycinamide formyltransferase | 10-Formyltetrahydrofolate + N1-(5-Phospho-D-ribosyl)glycinamide <=> N2-Formyl-N1-(5-phospho-D-ribosyl)glycinamide + H+ + 5,6,7,8-Tetrahydrofolate | cytosol | 2.1.2.2 | WP_012950399.1 | -
PRFGS: Phosphoribosylformylglycinamidine synthase | ATP + N2-Formyl-N1-(5-phospho-D-ribosyl)glycinamide + L-Glutamine + H2O => ADP + 2-(Formamido)-N1-(5-phospho-D-ribosyl)acetamidine + L-Glutamate + H+ + Phosphate | cytosol | 6.3.5.3 | WP_012950728.1 and WP_049788649.1 | -
PRAIS: Phosphoribosylaminoimidazole synthase | ATP + 2-(Formamido)-N1-(5-phospho-D-ribosyl)acetamidine => ADP + 5-amino-1-(5-phospho-D-ribosyl)imidazole + 2 H+ + Phosphate | cytosol | 6.3.3.1 | WP_012950719.1 | -
AIRC2: Phosphoribosylaminoimidazole carboxylase | 5-amino-1-(5-phospho-D-ribosyl)imidazole + ATP + Bicarbonate => 5-phosphoribosyl-5-carboxyaminoimidazole + ADP + H+ + Phosphate | cytosol | 6.3.4.18 | WP_012947724.1 | -
AIRC3: Phosphoribosylaminoimidazole carboxylase (mutase rxn) | 5-amino-1-(5-phospho-D-ribosyl)imidazole-4-carboxylate <=> 5-phosphoribosyl-5-carboxyaminoimidazole | cytosol | 5.4.99.18 | WP_012947724.1 | -
ASPCT: Aspartate carbamoyltransferase | L-Aspartate + Carbamoyl phosphate => N-Carbamoyl-L-aspartate + H+ + Phosphate | cytosol | 2.1.3.2 | WP_012949172.1 | -
DHORTS: Dihydroorotase | (S)-Dihydroorotate + H2O <=> N-Carbamoyl-L-aspartate + H+ | cytosol | 3.5.2.3 | WP_012949171.1 | -
CTPS2: CTP synthase (glutamine) | ATP + L-Glutamine + H2O + UTP => ADP + CTP + L-Glutamate + 2 H+ + Phosphate | cytosol | 6.3.4.2 | WP_012949041.1 | -
DHORDi: Dihydoorotic acid dehydrogenase  irreversible | (S)-Dihydroorotate + O2 => Hydrogen peroxide + Orotate | cytosol | 1.3.99.11 | WP_085949968.1 | -
ORPT: Orotate phosphoribosyltransferase | Orotidine 5'-phosphate + Diphosphate <=> Orotate + 5-Phospho-alpha-D-ribose 1-diphosphate | cytosol | 2.4.2.10 | WP_012950746.1 | -
GLUPRT: Glutamine phosphoribosyldiphosphate amidotransferase | L-Glutamine + H2O + 5-Phospho-alpha-D-ribose 1-diphosphate => L-Glutamate + Diphosphate + 5-Phospho-beta-D-ribosylamine | cytosol | 2.4.2.14 | WP_012949272.1 or WP_012950720.1 | -
PRAGSr: Phosphoribosylglycinamide synthase | ATP + Glycine + 5-Phospho-beta-D-ribosylamine <=> ADP + N1-(5-Phospho-D-ribosyl)glycinamide + H+ + Phosphate | cytosol | 6.3.4.13 | WP_012950736.1 | -
IMPD: IMP dehydrogenase | H2O + IMP + NAD+ => H+ + NADH + Xanthosine 5'-phosphate | cytosol | 1.1.1.205 | WP_012946517.1 and WP_012950422.1 and WP_012950423.1 | -
GMPS: GMP synthase | ATP + Ammonium + Xanthosine 5'-phosphate => AMP + GMP + 2 H+ + Diphosphate | cytosol | 6.3.5.2 | WP_012949429.1 | -
GMPS2: GMP synthase | ATP + L-Glutamine + H2O + Xanthosine 5'-phosphate => AMP + L-Glutamate + GMP + 2 H+ + Diphosphate | cytosol | 6.3.5.2 | WP_012949429.1 or WP_012950421.1 | -
OMPDC: Orotidine-5'-phosphate decarboxylase | H+ + Orotidine 5'-phosphate => CO2 + UMP | cytosol | 4.1.1.23 | WP_012949166.1 | -
PRASCSi: Phosphoribosylaminoimidazolesuccinocarboxamide synthase | 5-amino-1-(5-phospho-D-ribosyl)imidazole-4-carboxylate + L-Aspartate + ATP => (S)-2-[5-Amino-1-(5-phospho-D-ribosyl)imidazole-4-carboxamido]succinate + ADP + H+ + Phosphate | cytosol | 6.3.2.6 | WP_012950732.1 | -

Genes: WP_012950733.1, WP_012950739.1, WP_012950398.1, WP_012947724.1, WP_012949172.1, WP_012949041.1, WP_085949968.1, WP_012949171.1, WP_012950399.1, WP_012949272.1, WP_012950720.1, WP_012949429.1, WP_012950421.1, WP_012946517.1, WP_012950422.1, WP_012950423.1, WP_012949166.1, WP_012950746.1, WP_012950736.1, WP_012950719.1, WP_012950732.1, WP_012950728.1, WP_049788649.1